Organism: Salvia bowleyana
Source: MapMan bin assignment (PLAZA 5.0)

Genes assigned to this bin (1):
- SalBow2G3626

MapMan bin: Vesicle trafficking > post-Golgi trafficking > vesicle tethering > GARP/EARP complexes > component VPS51/UNH
Identifier: 22.3.4.8.1
Parent bin: Vesicle trafficking > post-Golgi trafficking > vesicle tethering > GARP/EARP complexes
